Organism: Calamus simplicifolius
Source: MapMan bin assignment (PLAZA 5.0)

Genes assigned to this bin (1):
- CALSI_Maker00009636

MapMan bin: Protein modification > glycosylation > N-linked glycosylation > complex N-glycan maturation > beta-1,3-galactosyltransferase
Identifier: 18.1.1.6.9
Parent bin: Protein modification > glycosylation > N-linked glycosylation > complex N-glycan maturation
